# Aldosterone-regulated sodium reabsorption - Globicephala melas (long-finned pilot whale)
KEGG pathway gmf04960
Organism: Globicephala melas (long-finned pilot whale) (Eukaryotes > Animals > Mammals > Artiodactyla)
Projected from a reference pathway through KEGG orthologs, so not all of it need apply to this organism.
Class: Organismal Systems > Excretory system

[Interactions and regulation (reference wiring, genes placed by orthology)]
* Cortisol activates NR3C2.
* NR3C2 induces expression of SCNN1A/SCNN1B/SCNN1G, SGK1/115866971 [SGK1], KRAS, FXYD4 and ATP1A1 group (ATP1A1, ATP1A3, ATP1B4, ATP1B2, ATP1B3, ATP1B1, 115844665 [ATP1A], 115862686 [ATP1A]).
* SGK1/115866971 [SGK1] activates KCNJ1.
* SGK1/115866971 [SGK1] inhibits NEDD4L by phosphorylation.
* NEDD4L ubiquitinates SCNN1A/SCNN1B/SCNN1G.
* KRAS indirectly activates PIK3R1 group (PIK3R1, PIK3R3, PIK3R2, PIK3CA, PIK3CB, PIK3CD).
* PIK3R1 group activates Phosphatidylinositol-3,4,5-trisphosphate.
* Phosphatidylinositol-3,4,5-trisphosphate activates PDPK1.
* PDPK1 activates SGK1/115866971 [SGK1] by phosphorylation.
* Aldosterone activates NR3C2.
* SFN binds NEDD4L.
* INS activates INSR.
* INSR activates IRS1.
* IRS1 activates PIK3R1 group.
* IGF1 activates INSR.

[Genes]
* HSD11B2 (115856938): corticosteroid 11-beta-dehydrogenase isozyme 2 [K00071; EC 1.1.1.-]
* PIK3CA (115856680): (RefSeq) phosphatidylinositol 4,5-bisphosphate 3-kinase catalytic subunit alpha isoform [K00922; EC 2.7.1.153]
* PIK3CB (115862047): (RefSeq) phosphatidylinositol 4,5-bisphosphate 3-kinase catalytic subunit beta isoform isoform X1 [K00922; EC 2.7.1.153]
* PIK3CD (115864996): (RefSeq) phosphatidylinositol 4,5-bisphosphate 3-kinase catalytic subunit delta isoform isoform X1 [K00922; EC 2.7.1.153]
* 115844665: sodium/potassium-transporting ATPase subunit alpha [K01539; EC 7.2.2.13]
* ATP1A1 (115859798): sodium/potassium-transporting ATPase subunit alpha [K01539; EC 7.2.2.13]
* 115862686: sodium/potassium-transporting ATPase subunit alpha [K01539; EC 7.2.2.13]
* ATP1A3 (132594066): sodium/potassium-transporting ATPase subunit alpha [K01539; EC 7.2.2.13]
* ATP1B4 (115846301): sodium/potassium-transporting ATPase subunit beta [K01540]
* ATP1B2 (115855877): sodium/potassium-transporting ATPase subunit beta [K01540]
* ATP1B3 (115862018): sodium/potassium-transporting ATPase subunit beta [K01540]
* ATP1B1 (115863076): sodium/potassium-transporting ATPase subunit beta [K01540]
* PIK3R1 (115846155): (RefSeq) phosphatidylinositol 3-kinase regulatory subunit alpha isoform X1 [K02649]
* PIK3R3 (115860360): (RefSeq) phosphatidylinositol 3-kinase regulatory subunit gamma isoform X1 [K02649]
* PIK3R2 (115865378): (RefSeq) phosphatidylinositol 3-kinase regulatory subunit beta isoform X1 [K02649]
* PRKCA (115842743): (RefSeq) protein kinase C alpha type [K02677; EC 2.7.11.13]
* MAPK1 (115841907): mitogen-activated protein kinase 1/3 [K04371; EC 2.7.11.24]
* MAPK3 (115861165): mitogen-activated protein kinase 1/3 [K04371; EC 2.7.11.24]
* INS (115840340): insulin [K04526]
* INSR (115865114): insulin receptor [K04527; EC 2.7.10.1]
* SCNN1A (115841050): amiloride-sensitive sodium channel subunit alpha [K04824]
* SCNN1B (115861093): amiloride-sensitive sodium channel subunit beta [K04825]
* SCNN1G (115861091): amiloride-sensitive sodium channel subunit gamma [K04827]
* KCNJ1 (115841499): potassium inwardly-rectifying channel subfamily J member 1 [K04995]
* IGF1 (115852931): insulin-like growth factor 1 [K05459]
* PDPK1 (115848076): (RefSeq) 3-phosphoinositide-dependent protein kinase 1 isoform X1 [K06276; EC 2.7.11.1]
* SFN (115862024): stratifin [K06644]
* KRAS (115839163): (RefSeq) GTPase KRas isoform X2 [K07827]
* NR3C2 (115864468): mineralocorticoid receptor [K08555]
* SGK1 (115850827): serum/glucocorticoid-regulated kinase 1 [K13302; EC 2.7.11.1]
* 115866971: serum/glucocorticoid-regulated kinase 1 [K13302; EC 2.7.11.1]
* NEDD4L (115859283): (RefSeq) E3 ubiquitin-protein ligase NEDD4-like isoform X2 [K13305; EC 2.3.2.26]
* NHERF2 (115848085): sodium/hydrogen exchange regulatory cofactor NHE-RF2 [K13358]
* FXYD4 (115845738): FXYD domain containing ion transport regulator 4 [K13359]
* IRS1 (115839880): insulin receptor substrate 1 [K16172]
* PRKCB (115861107): classical protein kinase C beta type [K19662; EC 2.7.11.13]
* PRKCG (115847731): classical protein kinase C gamma type [K19663; EC 2.7.11.13]
